A KEGG organism pathway
Organism: Cutibacterium acnes TypeIA2 P.acn31 (Prokaryotes > Bacteria > Actinomycetota > Cutibacterium)
Derived from the reference map by orthology, which does not show that the pathway is active here.

[Genes]
  TIA2EST36_04125: ribonuclease, Rne/Rng family protein [K08300; EC 3.1.26.12]
  eno (TIA2EST36_02705): enolase [K01689; EC 4.2.1.11]
  TIA2EST36_07370: polynucleotide phosphorylase/polyadenylase [K00962; EC 2.7.7.8]
  TIA2EST36_04560: ATP-dependent DNA helicase, RecQ family protein [K03654; EC 5.6.2.4]
  TIA2EST36_06215: transcription termination factor Rho [K03628]
  TIA2EST36_05010: hypothetical protein [K18682; EC 3.1.-.-]
  TIA2EST36_07350: Zn-dependent hydrolase, RNA-metabolizing, CPSF 100 kDa protein-like protein [K12574; EC 3.1.-.-]
  TIA2EST36_11085: 6-phosphofructokinase [K00850; EC 2.7.1.11]
  dnaK (TIA2EST36_09965): molecular chaperone DnaK [K04043]
  TIA2EST36_02215: chaperonin GroL [K04077; EC 5.6.1.7]
  TIA2EST36_08685: chaperonin GroL [K04077; EC 5.6.1.7]
  TIA2EST36_01710: polyphosphate kinase [K00937; EC 2.7.4.1]
  TIA2EST36_05870: polyphosphate kinase 2 [K22468; EC 2.7.4.34]
  TIA2EST36_11255: tRNA adenylyltransferase [K00974; EC 2.7.7.72, 3.1.3.-, 3.1.4.-]

This pathway is RNA degradation - Cutibacterium acnes TypeIA2 P.acn31.
KEGG pathway pax03018
Class: Genetic Information Processing > Folding, sorting and degradation
